Pathway: Oxidative phosphorylation - Roseovarius faecimaris
KEGG pathway rom00190
Organism: Roseovarius faecimaris (Prokaryotes > Bacteria > Alphaproteobacteria > Roseovarius)
Genes are placed on KEGG's reference pathway by orthology. The organism may not use every step.
Class: Metabolism > Energy metabolism

Reactions
Succinate + Quinone => Fumarate + Hydroquinone. Quinone + Succinate <=> Hydroquinone + Fumarate (R02164, EC 1.3.5.1). Catalysed by succinate dehydrogenase flavoprotein subunit: EI983_03165; succinate dehydrogenase iron-sulfur subunit: EI983_03185; succinate dehydrogenase cytochrome b subunit: sdhC (EI983_03155); succinate dehydrogenase membrane anchor subunit: sdhD (EI983_03160).
Ubiquinone + NADH + H+ => Ubiquinol + NAD+. Ubiquinone + NADH + H+ + 4 H+ <=> Ubiquinol + NAD+ + 4 H+ (R11945, EC 7.1.1.2). Catalysed by NADH-quinone oxidoreductase subunit A: EI983_06775; NADH-quinone oxidoreductase subunit B: EI983_06780; NADH-quinone oxidoreductase subunit C: EI983_06785; NADH-quinone oxidoreductase subunit D: EI983_06790; NADH-quinone oxidoreductase subunit E: EI983_06800; NADH-quinone oxidoreductase subunit F: nuoF (EI983_06815); NADH-quinone oxidoreductase subunit G: EI983_06840; NADH-quinone oxidoreductase subunit H: nuoH (EI983_06850); NADH-quinone oxidoreductase subunit I: nuoI (EI983_06860); NADH-quinone oxidoreductase subunit J: EI983_06870; NADH-quinone oxidoreductase subunit K: nuoK (EI983_06875); NADH-quinone oxidoreductase subunit L: EI983_06880; NADH-quinone oxidoreductase subunit M: EI983_06885; NADH-quinone oxidoreductase subunit N: nuoN (EI983_06890).

Other genes on the map
petA (EI983_02990): ubiquinol-cytochrome c reductase iron-sulfur subunit [K00411; EC 7.1.1.8]
EI983_02985: cytochrome b [K00412]
EI983_02980: cytochrome c1 [K00413]
EI983_04370: protoheme IX farnesyltransferase [K02257; EC 2.5.1.141]
EI983_04380: cytochrome c oxidase subunit 3 [K02276; EC 7.1.1.9]
ctaD (EI983_05355): cytochrome c oxidase subunit I [K02274; EC 7.1.1.9]
coxB (EI983_04365): cytochrome c oxidase subunit II [K02275; EC 7.1.1.9]
EI983_04375: cytochrome c oxidase assembly protein [K02258]
EI983_09670: heme A synthase [K02259; EC 1.17.99.9]
ccoN (EI983_14825): cytochrome-c oxidase, cbb3-type subunit I [K00404; EC 7.1.1.9]
ccoO (EI983_14820): cytochrome-c oxidase, cbb3-type subunit II [K00405]
EI983_14815: cbb3-type cytochrome c oxidase subunit 3 [K00407]
ccoP (EI983_14810): cytochrome-c oxidase, cbb3-type subunit III [K00406]
EI983_14870: cytochrome c family protein [K08738]
EI983_17015: c-type cytochrome [K08738]
EI983_05360: c-type cytochrome [K08738]
EI983_01600: c-type cytochrome [K08738]
EI983_03465: F0F1 ATP synthase subunit alpha [K02111; EC 7.1.2.2, 7.2.2.1]
atpD (EI983_03475): F0F1 ATP synthase subunit beta [K02112; EC 7.1.2.2, 7.2.2.1]
EI983_03470: F0F1 ATP synthase subunit gamma [K02115]
EI983_03460: F0F1 ATP synthase subunit delta [K02113]
EI983_03480: F0F1 ATP synthase subunit epsilon [K02114]
EI983_15530: F0F1 ATP synthase subunit A [K02108]
EI983_15515: F0F1 ATP synthase subunit B [K02109]
EI983_15520: F0F1 ATP synthase subunit B' [K02109]
EI983_15525: F0F1 ATP synthase subunit C [K02110]
EI983_06125: manganese-dependent inorganic pyrophosphatase [K15986; EC 3.6.1.1]
EI983_05745: RNA degradosome polyphosphate kinase [K00937; EC 2.7.4.1]
ppk2 (EI983_12250): polyphosphate kinase 2 [K22468; EC 2.7.4.34]
ppk2 (EI983_07815): polyphosphate kinase 2 [K22468; EC 2.7.4.34]
ppk2 (EI983_05860): polyphosphate kinase 2 [K22468; EC 2.7.4.34]

Modules complete in this genome
Cytochrome c oxidase, cbb3-type (M00156)
NADH:quinone oxidoreductase, prokaryotes (M00144)
Succinate dehydrogenase, prokaryotes (M00149)
Cytochrome bc1 complex respiratory unit (M00151)
Cytochrome c oxidase, prokaryotes (M00155)
F-type ATPase, prokaryotes and chloroplasts (M00157)
